Organism: Streptomyces malaysiensis. Proteins placed by automatic annotation (unreviewed entries).

Sub-pathway: FAD from FMN
Step 1 of 1: FAD synthase (EC 2.7.7.2); riboflavin kinase (EC 2.7.1.26). Genes: SMF913_28005 (A0A2J7YWY0)
  FMN + ATP + H(+) = FAD + diphosphate [RHEA:17237]
  riboflavin + ATP = FMN + ADP + H(+) [RHEA:14357]

Pathway: FAD biosynthesis (cofactor biosynthesis) in Streptomyces malaysiensis.
